# Cobalamin transport and metabolism - Pseudomonas glycinae
KEGG pathway pgy04980
Organism: Pseudomonas glycinae (Prokaryotes > Bacteria > other Gammaproteobacteria > Pseudomonas)
Projected from a reference pathway through KEGG orthologs, so not all of it need apply to this organism.
Class: Organismal Systems > Digestive system

Interactions and regulation (reference wiring, genes placed by orthology):
AWU82_26115 [MMAB] activates Cob(II)alamin by binding.

Genes:
AWU82_26115: ATP:cob(I)alamin adenosyltransferase [K00798; EC 2.5.1.17]
AWU82_12670: methionine synthase [K00548; EC 2.1.1.13]
